Pathway: Folate biosynthesis - Shewanella sp. FDAARGOS_354
KEGG pathway shf00790
Organism: Shewanella sp. FDAARGOS_354 (Prokaryotes > Bacteria > other Gammaproteobacteria > Shewanella)
Projected from a reference pathway through KEGG orthologs, so not all of it need apply to this organism.
Class: Metabolism > Metabolism of cofactors and vitamins

Tetrahydrofolate biosynthesis, GTP => THF (module M00126, complete in this genome):
Step 1: GTP => Formamidopyrimidine nucleoside triphosphate. GTP + H2O <=> Formamidopyrimidine nucleoside triphosphate (R00428, EC 3.5.4.16). Catalysed by GTP cyclohydrolase IA: CEQ32_18505.
Step 2: Formamidopyrimidine nucleoside triphosphate => 2,5-Diaminopyrimidine nucleoside triphosphate. Formamidopyrimidine nucleoside triphosphate + H2O <=> 2,5-Diaminopyrimidine nucleoside triphosphate + Formate (R05046, EC 3.5.4.16). Catalysed by GTP cyclohydrolase IA: CEQ32_18505.
Step 3: 2,5-Diaminopyrimidine nucleoside triphosphate <=> 2,5-Diamino-6-(5'-triphosphoryl-3',4'-trihydroxy-2'-oxopentyl)-amino-4-oxopyrimidine (R05048, EC 3.5.4.16). Catalysed by GTP cyclohydrolase IA: CEQ32_18505.
Step 4: 2,5-Diamino-6-(5'-triphosphoryl-3',4'-trihydroxy-2'-oxopentyl)-amino-4-oxopyrimidine => 7,8-Dihydroneopterin 3'-triphosphate. 7,8-Dihydroneopterin 3'-triphosphate + H2O <=> 2,5-Diamino-6-(5'-triphosphoryl-3',4'-trihydroxy-2'-oxopentyl)-amino-4-oxopyrimidine (R04639, EC 3.5.4.16). Catalysed by GTP cyclohydrolase IA: CEQ32_18505.
Step 5: 7,8-Dihydroneopterin 3'-triphosphate => Dihydroneopterin phosphate. Reaction R04638. No gene is listed for this step.
Step 6: Dihydroneopterin phosphate => 7,8-Dihydroneopterin. Reaction R04621. No gene is listed for this step.
Alternative to steps 5-6: 7,8-Dihydroneopterin 3'-triphosphate => 7,8-Dihydroneopterin. 7,8-Dihydroneopterin 3'-triphosphate + 3 H2O <=> 7,8-Dihydroneopterin + 3 Orthophosphate (R04620, EC 3.1.3.1). Catalysed by alkaline phosphatase: CEQ32_12300; alkaline phosphatase D: CEQ32_12430.
Step 7: 7,8-Dihydroneopterin => 6-(Hydroxymethyl)-7,8-dihydropterin. 7,8-Dihydroneopterin <=> Glycolaldehyde + 6-(Hydroxymethyl)-7,8-dihydropterin (R03504, EC 4.1.2.25). Catalysed by 7,8-dihydroneopterin aldolase/epimerase/oxygenase: folB (CEQ32_09495).
Step 8: 6-(Hydroxymethyl)-7,8-dihydropterin => 6-Hydroxymethyl-7,8-dihydropterin diphosphate. ATP + 6-(Hydroxymethyl)-7,8-dihydropterin <=> AMP + 6-Hydroxymethyl-7,8-dihydropterin diphosphate (R03503, EC 2.7.6.3). Catalysed by 2-amino-4-hydroxy-6-hydroxymethyldihydropteridine diphosphokinase: folK (CEQ32_09490), folK (CEQ32_12115).
Step 9: From the product of step 7: 6-(Hydroxymethyl)-7,8-dihydropterin => Dihydropteroate. 6-(Hydroxymethyl)-7,8-dihydropterin + 4-Aminobenzoate <=> Dihydropteroate + H2O (R03066, EC 2.5.1.15). Catalysed by dihydropteroate synthase: folP (CEQ32_10565).
Step 10: From the product of step 8: 6-Hydroxymethyl-7,8-dihydropterin diphosphate => Dihydropteroate. 6-Hydroxymethyl-7,8-dihydropterin diphosphate + 4-Aminobenzoate <=> Diphosphate + Dihydropteroate (R03067, EC 2.5.1.15). Catalysed by dihydropteroate synthase: folP.
Step 11: Dihydropteroate => Dihydrofolate. ATP + Dihydropteroate + L-Glutamate <=> ADP + Orthophosphate + Dihydrofolate (R02237, EC 6.3.2.12, 6.3.2.17). Catalysed by dihydrofolate synthase / folylpolyglutamate synthase: CEQ32_01495.
Step 12: Dihydrofolate <=> Tetrahydrofolate. Tetrahydrofolate + NAD+ <=> Dihydrofolate + NADH + H+ (R00936, EC 1.5.1.3). Catalysed by dihydrofolate reductase: CEQ32_21070; dihydromonapterin reductase / dihydrofolate reductase: CEQ32_12560. Alternatively: Tetrahydrofolate + NADP+ <=> Dihydrofolate + NADPH + H+ (R00939, EC 1.5.1.3). Catalysed by dihydrofolate reductase: CEQ32_21070; dihydromonapterin reductase / dihydrofolate reductase: CEQ32_12560.

Molybdenum cofactor biosynthesis, GTP => molybdenum cofactor (module M00880, complete in this genome):
Step 1: GTP => (8S)-3',8-Cyclo-7,8-dihydroguanosine 5'-triphosphate. GTP + S-Adenosyl-L-methionine + Reduced acceptor <=> (8S)-3',8-Cyclo-7,8-dihydroguanosine 5'-triphosphate + 5'-Deoxyadenosine + L-Methionine + Acceptor (R09394, EC 4.1.99.22). Catalysed by GTP 3',8-cyclase: moaA (CEQ32_15910), CEQ32_17830.
Step 2: (8S)-3',8-Cyclo-7,8-dihydroguanosine 5'-triphosphate => Precursor Z. (8S)-3',8-Cyclo-7,8-dihydroguanosine 5'-triphosphate + H2O <=> Precursor Z + Diphosphate (R11372, EC 4.6.1.17). Catalysed by cyclic pyranopterin monophosphate synthase: moaC (CEQ32_17835).
Step 3: Precursor Z => Molybdopterin. Precursor Z + 2 Thiocarboxy-[sulfur-carrier protein] <=> Molybdopterin + 2 Sulfur-carrier protein (R09395, EC 2.8.1.12). Catalysed by molybdopterin synthase catalytic subunit: CEQ32_17845.
Step 4: Molybdopterin => Adenylated molybdopterin. ATP + Molybdopterin <=> Diphosphate + Adenylated molybdopterin (R09726, EC 2.7.7.75). Catalysed by molybdopterin adenylyltransferase: CEQ32_16610.
Step 5: Adenylated molybdopterin => Molybdoenzyme molybdenum cofactor. Adenylated molybdopterin + Molybdate <=> Molybdoenzyme molybdenum cofactor + AMP + H2O (R09735, EC 2.10.1.1). Catalysed by molybdopterin molybdotransferase: CEQ32_15905, CEQ32_16855.

PreQ1 biosynthesis, GTP => 7-Aminomethyl-7-deazaguanine (module M00988, partly present):
Step 1: GTP => Formamidopyrimidine nucleoside triphosphate. Reaction R00428 (CEQ32_18505), as in step 1 of module M00126.
Step 2: Formamidopyrimidine nucleoside triphosphate => 2,5-Diaminopyrimidine nucleoside triphosphate. Reaction R05046 (CEQ32_18505), as in step 2 of module M00126.
Step 3: 2,5-Diaminopyrimidine nucleoside triphosphate => 2,5-Diamino-6-(5'-triphosphoryl-3',4'-trihydroxy-2'-oxopentyl)-amino-4-oxopyrimidine. Reaction R05048 (CEQ32_18505), as in step 3 of module M00126.
Step 4: 2,5-Diamino-6-(5'-triphosphoryl-3',4'-trihydroxy-2'-oxopentyl)-amino-4-oxopyrimidine => 7,8-Dihydroneopterin 3'-triphosphate. Reaction R04639 (CEQ32_18505), as in step 4 of module M00126.
Step 5: 7,8-Dihydroneopterin 3'-triphosphate => 6-Carboxy-5,6,7,8-tetrahydropterin. Reaction R09959. No gene is listed for this step.
Step 6: 6-Carboxy-5,6,7,8-tetrahydropterin => 7-Carboxy-7-carbaguanine. 6-Carboxy-5,6,7,8-tetrahydropterin <=> 7-Carboxy-7-carbaguanine + Ammonia (R10002, EC 4.3.99.3). Catalysed by 7-carboxy-7-deazaguanine synthase: CEQ32_05335.
Step 7: 7-Carboxy-7-carbaguanine => 7-Cyano-7-carbaguanine. 2 ATP + Ammonia + 7-Carboxy-7-carbaguanine <=> 2 AMP + 2 Diphosphate + 7-Cyano-7-carbaguanine (R09978, EC 6.3.4.20). Catalysed by 7-cyano-7-deazaguanine synthase: CEQ32_05340.
Step 8: 7-Cyano-7-carbaguanine => 7-Aminomethyl-7-carbaguanine. 7-Aminomethyl-7-carbaguanine + 2 NADP+ <=> 7-Cyano-7-carbaguanine + 2 NADPH + 2 H+ (R07605, EC 1.7.1.13). Catalysed by 7-cyano-7-deazaguanine reductase: CEQ32_08145.

Further reactions:
GTP => 2,5-Diamino-6-(5-phospho-D-ribosylamino)pyrimidin-4(3H)-one. GTP + 4 H2O <=> Formate + 2,5-Diamino-6-(5-phospho-D-ribosylamino)pyrimidin-4(3H)-one + 2 Orthophosphate (R00425, EC 3.5.4.25). Catalysed by GTP cyclohydrolase II: ribA (CEQ32_02335); 3,4-dihydroxy 2-butanone 4-phosphate synthase / GTP cyclohydrolase II: ribB (CEQ32_21780).
7,8-Dihydroneopterin 3'-triphosphate <=> 7,8-Dihydromonapterin 3'-triphosphate (R11082, EC 5.1.99.7). Catalysed by D-erythro-7,8-dihydroneopterin triphosphate epimerase: CEQ32_01850.
7,8-Dihydroneopterin => 7,8-Dihydroxanthopterin. 7,8-Dihydroneopterin + Oxygen <=> 7,8-Dihydroxanthopterin + Formate + Glycolaldehyde (R11037, EC 1.13.11.81). Catalysed by 7,8-dihydroneopterin aldolase/epimerase/oxygenase: folB.
7,8-Dihydroneopterin <=> 7,8-Dihydromonapterin (R11073, EC 5.1.99.8). Catalysed by 7,8-dihydroneopterin aldolase/epimerase/oxygenase: folB.
7,8-Dihydromonapterin => 5,6,7,8-Tetrahydromonapterin. 5,6,7,8-Tetrahydromonapterin + NADP+ <=> 7,8-Dihydromonapterin + NADPH + H+ (R11019, EC 1.5.1.50). Catalysed by dihydromonapterin reductase / dihydrofolate reductase: CEQ32_12560.
Dihydrofolate <=> Folate. Dihydrofolate + NAD+ <=> Folate + NADH + H+ (R02235, EC 1.5.1.3). Catalysed by dihydrofolate reductase: CEQ32_21070.
Folate => Tetrahydrofolate. Tetrahydrofolate + 2 NAD+ <=> Folate + 2 NADH + 2 H+ (R00937, EC 1.5.1.3). Catalysed by dihydrofolate reductase: CEQ32_21070.
Tetrahydrofolate <=> THF-L-glutamate. ATP + Tetrahydrofolate + L-Glutamate <=> ADP + Orthophosphate + THF-L-glutamate (R00942, EC 6.3.2.17). Catalysed by dihydrofolate synthase / folylpolyglutamate synthase: CEQ32_01495.
Folate => Tetrahydrofolate. Tetrahydrofolate + 2 NADP+ <=> Folate + 2 NADPH + 2 H+ (R00940, EC 1.5.1.3). Catalysed by dihydrofolate reductase: CEQ32_21070.
Dihydrofolate <=> Folate. Dihydrofolate + NADP+ <=> Folate + NADPH + H+ (R02236, EC 1.5.1.3). Catalysed by dihydrofolate reductase: CEQ32_21070.
Tetrahydrobiopterin => 4a-Hydroxytetrahydrobiopterin. L-Phenylalanine + Tetrahydrobiopterin + Oxygen <=> L-Tyrosine + 4a-Hydroxytetrahydrobiopterin (R07211, EC 1.14.16.1). Catalysed by phenylalanine-4-hydroxylase: CEQ32_07870.
4a-Hydroxytetrahydrobiopterin => Dihydrobiopterin. 4a-Hydroxytetrahydrobiopterin <=> Dihydrobiopterin + H2O (R04734, EC 4.2.1.96). Catalysed by 4a-hydroxytetrahydrobiopterin dehydratase: CEQ32_07865.
7,8-Dihydrobiopterin => Tetrahydrobiopterin. Tetrahydrobiopterin + NADP+ <=> 7,8-Dihydrobiopterin + NADPH + H+ (R11765, EC 1.5.1.3). Catalysed by dihydrofolate reductase: CEQ32_21070.
Molybdoenzyme molybdenum cofactor => Guanylyl molybdenum cofactor. Molybdoenzyme molybdenum cofactor + GTP <=> Guanylyl molybdenum cofactor + Diphosphate (R11581, EC 2.7.7.77). Catalysed by molybdenum cofactor guanylyltransferase: CEQ32_15900.
Molybdoenzyme molybdenum cofactor => Cytidylyl molybdenum cofactor. Molybdoenzyme molybdenum cofactor + CTP <=> Cytidylyl molybdenum cofactor + Diphosphate (R11582, EC 2.7.7.76). Catalysed by molybdenum cofactor cytidylyltransferase: CEQ32_01575.
Chorismate => 4-Amino-4-deoxychorismate. Chorismate + L-Glutamine <=> 4-Amino-4-deoxychorismate + L-Glutamate (R01716, EC 2.6.1.85). Catalysed by para-aminobenzoate synthetase component II: CEQ32_13045; para-aminobenzoate synthetase component I: pabB (CEQ32_06090).
4-Amino-4-deoxychorismate => 4-Aminobenzoate. 4-Amino-4-deoxychorismate <=> 4-Aminobenzoate + Pyruvate (R05553, EC 4.1.3.38). Catalysed by 4-amino-4-deoxychorismate lyase: pabC (CEQ32_03100).
THF-polyglutamate <=> THF-polyglutamate. ATP + THF-polyglutamate(n) + L-Glutamate <=> ADP + Orthophosphate + THF-polyglutamate(n+1) (R04241, EC 6.3.2.17). Catalysed by dihydrofolate synthase / folylpolyglutamate synthase: CEQ32_01495.

Compounds on the reference map, across all species:
GTP; Tetrahydrofolate; 5-Phospho-alpha-D-ribose 1-diphosphate; 4-Hydroxybenzoate; Chorismate; Glycolaldehyde; Dihydrobiopterin; Tetrahydrobiopterin; Dihydrofolate; Folate; 4-Aminobenzoate; Sepiapterin; Dihydropteroate; 5,6,7,8-Tetrahydromethanopterin; 6-(Hydroxymethyl)-7,8-dihydropterin; 2,5-Diamino-6-(5-phospho-D-ribosylamino)pyrimidin-4(3H)-one; Pyrimidodiazepine; 7,8-Dihydrobiopterin; THF-polyglutamate; 6-Pyruvoyltetrahydropterin; 6-Lactoyl-5,6,7,8-tetrahydropterin; 6-Hydroxymethyl-7,8-dihydropterin diphosphate; 7,8-Dihydroneopterin; 7,8-Dihydroneopterin 3'-triphosphate; Formamidopyrimidine nucleoside triphosphate; 2,5-Diaminopyrimidine nucleoside triphosphate; Molybdopterin; Dihydroneopterin phosphate; Neopterin; 7,8-Dihydromethanopterin; 2,5-Diamino-6-(5'-triphosphoryl-3',4'-trihydroxy-2'-oxopentyl)-amino-4-oxopyrimidine; Biopterin; THF-L-glutamate; 4-Amino-4-deoxychorismate; 4a-Hydroxytetrahydrobiopterin; 7-Cyano-7-carbaguanine; 7-Aminomethyl-7-carbaguanine; Molybdoenzyme molybdenum cofactor; Precursor Z; Tetrahydrosarcinapterin; Adenylated molybdopterin; Guanylyl molybdenum cofactor; 6-Carboxy-5,6,7,8-tetrahydropterin; 7-Carboxy-7-carbaguanine; L-threo-Tetrahydrobiopterin; 4-(beta-D-Ribofuranosyl)aniline 5'-phosphate; N-[(7,8-Dihydropterin-6-yl)methyl]-4-(beta-D-ribofuranosyl)aniline 5'-phosphate; 7,8-Dihydroneopterin 2'-phosphate; 7,8-Dihydroneopterin 2',3'-cyclic phosphate; 5,6,7,8-Tetrahydromonapterin; 7,8-Dihydromonapterin; 7,8-Dihydroxanthopterin; 7,8-Dihydromonapterin 3'-triphosphate; 4-(beta-D-Ribofuranosyl)phenol 5'-phosphate; (8S)-3',8-Cyclo-7,8-dihydroguanosine 5'-triphosphate; Cytidylyl molybdenum cofactor; Thio-molybdenum cofactor; 6-(1'-Hydroxy-2'-oxopropyl)-tetrahydropterin

Modules complete in this genome:
Tetrahydrofolate biosynthesis, GTP => THF (M00126)
Molybdenum cofactor biosynthesis, GTP => molybdenum cofactor (M00880)

Related pathways:
Purine metabolism; Benzoate degradation; Phenylalanine, tyrosine and tryptophan biosynthesis; One carbon pool by folate; Methane metabolism
